L-homocysteine biosynthesis in Echinococcus granulosus

Class: Amino-acid biosynthesis. Proteins placed by automatic annotation (unreviewed entries).

Sub-pathway: L-homocysteine from S-adenosyl-L-homocysteine
Step 1 of 1: adenosylhomocysteinase (EC 3.13.2.1). Genes: EGR_05478 (W6UFN6)
  S-adenosyl-L-homocysteine + H2O = L-homocysteine + adenosine [RHEA:21708]
